Organism: Tarenaya hassleriana
Source: MapMan bin assignment (PLAZA 5.0)

Genes assigned to this bin (2):
- THA.LOC104808987
- THA.LOC104815277

MapMan bin: Coenzyme metabolism > tetrapyrrol biosynthesis > heme biosynthesis and modification > heme oxygenase
Identifier: 7.12.5.2
Parent bin: Coenzyme metabolism > tetrapyrrol biosynthesis > heme biosynthesis and modification
